Oxidative phosphorylation in Conexibacter woesei DSM 14684

Class: Energy metabolism. Proteins placed by automatic annotation (unreviewed entries).

Member: cytochrome-c oxidase (EC 7.1.1.9). Genes: Cwoe_1909 (D3F355)
  4 Fe(II)-[cytochrome c] + O2 + 8 H(+)(in) = 4 Fe(III)-[cytochrome c] + 2 H2O + 4 H(+)(out) [RHEA:11436]
